DNA replication in Hyphomonas chukchiensis

Class: Genetic information processing. Proteins placed by automatic annotation (unreviewed entries).

Member: ribonucleoside-diphosphate reductase (EC 1.17.4.1). Genes: HY30_12095 (A0A062UQT4), HY30_12155 (A0A062URY5)
  a 2'-deoxyribonucleoside 5'-diphosphate + [thioredoxin]-disulfide + H2O = a ribonucleoside 5'-diphosphate + [thioredoxin]-dithiol [RHEA:23252]
